# Pyrimidine metabolism - Xiphias gladius (swordfish)
KEGG pathway xgl00240
Organism: Xiphias gladius (swordfish) (Eukaryotes > Animals > Fishes > other Teleostei)
The steps and any description are KEGG's general ones. This genome's genes are matched to them by orthology.
Class: Metabolism > Nucleotide metabolism

Pyrimidine degradation, uracil => beta-alanine, thymine => 3-aminoisobutanoate (module M00046, complete in this genome)
1. Uracil <=> 5,6-Dihydrouracil. 5,6-Dihydrouracil + NADP+ <=> Uracil + NADPH + H+ (R00978, EC 1.3.1.2). Catalysed by dihydropyrimidine dehydrogenase (NADP+): dpydb (120799301).
2. 5,6-Dihydrouracil <=> 3-Ureidopropionate. 5,6-Dihydrouracil + H2O <=> 3-Ureidopropionate (R02269, EC 3.5.2.2). Catalysed by dihydropyrimidinase: dpys (120784281).
3. 3-Ureidopropionate => beta-Alanine. 3-Ureidopropionate + H2O <=> beta-Alanine + CO2 + Ammonia (R00905, EC 3.5.1.6). Catalysed by beta-ureidopropionase: upb1 (120805383).
4. New starting compound: Thymine <=> (R)-5,6-Dihydrothymine. (R)-5,6-Dihydrothymine + NADP+ <=> Thymine + NADPH + H+ (R01415, EC 1.3.1.2). Catalysed by dihydropyrimidine dehydrogenase (NADP+): dpydb.
5. (R)-5,6-Dihydrothymine <=> (R)-3-Ureidoisobutyrate. (R)-5,6-Dihydrothymine + H2O <=> (R)-3-Ureidoisobutyrate (R03055, EC 3.5.2.2). Catalysed by dihydropyrimidinase: dpys.
6. (R)-3-Ureidoisobutyrate => (R)-3-Amino-2-methylpropanoate. (R)-3-Ureidoisobutyrate + H2O <=> (R)-3-Amino-2-methylpropanoate + CO2 + Ammonia (R04666, EC 3.5.1.6). Catalysed by beta-ureidopropionase: upb1.

Pyrimidine deoxyribonucleotide biosynthesis, UDP => dTTP (module M00938, complete in this genome)
1. UDP => dUDP. dUDP + Thioredoxin disulfide + H2O <=> Thioredoxin + UDP (R02018, EC 1.17.4.1). Catalysed by ribonucleoside-diphosphate reductase subunit M1: 120802700, 120792386; ribonucleoside-diphosphate reductase subunit M2: rrm2b (120786219), 120788707, 120789441.
2. dUDP <=> dUTP. ATP + dUDP <=> ADP + dUTP (R02331, EC 2.7.4.6). Catalysed by nucleoside-diphosphate kinase: 120788342, nme3 (120788457), 120794128, nme4 (120806335), nme6 (120789311), nme7 (120790574); adenylate/nucleoside-diphosphate kinase: ak9 (120789165).
3. dUTP => dUMP. dUTP + H2O <=> dUMP + Diphosphate (R02100, EC 3.6.1.23). Catalysed by dUTP diphosphatase: dut (120788058).
4. dUMP => dTMP. dUMP + 5,10-Methylenetetrahydrofolate <=> Dihydrofolate + dTMP (R02101, EC 2.1.1.45). Catalysed by thymidylate synthase: tyms (120790006).
5. dTMP => dTDP. ATP + dTMP <=> ADP + dTDP (R02094, EC 2.7.4.9). Catalysed by dTMP kinase: dtymk (120790952).
6. dTDP <=> dTTP. ATP + dTDP <=> ADP + dTTP (R02093, EC 2.7.4.6). Catalysed by nucleoside-diphosphate kinase: 120788342, nme3, 120794128, nme4, nme6, nme7; adenylate/nucleoside-diphosphate kinase: ak9.

Pyrimidine ribonucleotide biosynthesis, UMP => UDP/UTP,CDP/CTP (module M00052, complete in this genome)
1. UMP <=> UDP. ATP + UMP <=> ADP + UDP (R00158, EC 2.7.4.14). Catalysed by UMP-CMP kinase: cmpk1 (120798433); UMP-CMP kinase 2, mitochondrial: cmpk2 (120795670).
2. UDP <=> UTP. ATP + UDP <=> ADP + UTP (R00156, EC 2.7.4.6). Catalysed by nucleoside-diphosphate kinase: 120788342, nme3, 120794128, nme4, nme6, nme7; adenylate/nucleoside-diphosphate kinase: ak9.
3. UTP => CTP. ATP + UTP + Ammonia <=> ADP + Orthophosphate + CTP (R00571, EC 6.3.4.2). Catalysed by CTP synthase: 120784453, ctps1a (120786750). Alternatively: ATP + UTP + L-Glutamine + H2O <=> ADP + Orthophosphate + CTP + L-Glutamate (R00573, EC 6.3.4.2). Catalysed by CTP synthase: 120784453, ctps1a.
4. CTP <=> CDP. ATP + CDP <=> ADP + CTP (R00570, EC 2.7.4.6). Catalysed by nucleoside-diphosphate kinase: 120788342, nme3, 120794128, nme4, nme6, nme7; adenylate/nucleoside-diphosphate kinase: ak9.

Deoxyribonucleotide biosynthesis, ADP/GDP/CDP/UDP => dATP/dGTP/dCTP/dUTP (module M00053, complete in this genome)
1. ADP => dADP. dADP + Thioredoxin disulfide + H2O <=> Thioredoxin + ADP (R02017, EC 1.17.4.1). Catalysed by ribonucleoside-diphosphate reductase subunit M1: 120802700, 120792386; ribonucleoside-diphosphate reductase subunit M2: rrm2b, 120788707, 120789441.
2. dADP => dATP. ATP + dADP <=> ADP + dATP (R01137, EC 2.7.4.6). Catalysed by nucleoside-diphosphate kinase: 120788342, nme3, 120794128, nme4, nme6, nme7; adenylate/nucleoside-diphosphate kinase: ak9.
3. New starting compound: GDP => dGDP. dGDP + Thioredoxin disulfide + H2O <=> GDP + Thioredoxin (R02019, EC 1.17.4.1). Catalysed by ribonucleoside-diphosphate reductase subunit M1: 120802700, 120792386; ribonucleoside-diphosphate reductase subunit M2: rrm2b, 120788707, 120789441.
4. dGDP => dGTP. ATP + dGDP <=> ADP + dGTP (R01857, EC 2.7.4.6). Catalysed by nucleoside-diphosphate kinase: 120788342, nme3, 120794128, nme4, nme6, nme7; adenylate/nucleoside-diphosphate kinase: ak9.
5. New starting compound: CDP => dCDP. dCDP + Thioredoxin disulfide + H2O <=> Thioredoxin + CDP (R02024, EC 1.17.4.1). Catalysed by ribonucleoside-diphosphate reductase subunit M1: 120802700, 120792386; ribonucleoside-diphosphate reductase subunit M2: rrm2b, 120788707, 120789441.
6. dCDP <=> dCTP. ATP + dCDP <=> ADP + dCTP (R02326, EC 2.7.4.6). Catalysed by nucleoside-diphosphate kinase: 120788342, nme3, 120794128, nme4, nme6, nme7; adenylate/nucleoside-diphosphate kinase: ak9.
7. New starting compound: UDP => dUDP. Reaction R02018 (120802700, 120792386, rrm2b, 120788707, 120789441), as in step 1 of module M00938.
8. dUDP <=> dUTP. Reaction R02331 (120788342, nme3, 120794128, nme4, nme6, nme7, ak9), as in step 2 of module M00938.

De novo pyrimidine biosynthesis, glutamine (+ PRPP) => UMP (module M00051, partly present)
1. L-Glutamine => Carbamoyl phosphate. 2 ATP + L-Glutamine + HCO3- + H2O <=> 2 ADP + Orthophosphate + L-Glutamate + Carbamoyl phosphate (R00575, EC 6.3.5.5). Catalysed by carbamoyl-phosphate synthase / aspartate carbamoyltransferase / dihydroorotase: cad (120788870).
2. Carbamoyl phosphate => N-Carbamoyl-L-aspartate. Carbamoyl phosphate + L-Aspartate <=> Orthophosphate + N-Carbamoyl-L-aspartate (R01397, EC 2.1.3.2). Catalysed by carbamoyl-phosphate synthase / aspartate carbamoyltransferase / dihydroorotase: cad.
3. N-Carbamoyl-L-aspartate <=> (S)-Dihydroorotate. (S)-Dihydroorotate + H2O <=> N-Carbamoyl-L-aspartate (R01993, EC 3.5.2.3). Catalysed by carbamoyl-phosphate synthase / aspartate carbamoyltransferase / dihydroorotase: cad.
4. (S)-Dihydroorotate <=> Orotate. (S)-Dihydroorotate + Quinone <=> Orotate + Hydroquinone (R01868, EC 1.3.5.2). Catalysed by dihydroorotate dehydrogenase: dhodh (120790583).
5. Orotate + 5-Phospho-alpha-D-ribose 1-diphosphate <=> Orotidine 5'-phosphate. Orotidine 5'-phosphate + Diphosphate <=> Orotate + 5-Phospho-alpha-D-ribose 1-diphosphate (R01870, EC 2.4.2.10). Catalysed by uridine monophosphate synthetase: umps (120801801).
6. Orotidine 5'-phosphate => UMP. Orotidine 5'-phosphate <=> UMP + CO2 (R00965, EC 4.1.1.23). Catalysed by uridine monophosphate synthetase: umps.

Further reactions
- UMP => Uridine. UMP + H2O <=> Uridine + Orthophosphate (R00963, EC 3.1.3.5). Catalysed by 5'-nucleotidase: nt5c1aa (120786707), 120792971, nt5c2b (120799807), 120794113, 120789167, nt5c2l1 (120806885), 120794995, nt5c2a (120796333); 5'-nucleotidase: 120788878, 120795590.
- Uridine => UMP. ATP + Uridine <=> ADP + UMP (R00964, EC 2.7.1.48). Catalysed by uridine kinase: uckl1b (120803918), uckl1a (120803941), uck2b (120799388), uck1 (120806203), si:ch211-243j20.2 (120788946), uck2a (120790503).
- Uracil <=> Pseudouridine 5'-phosphate. Uracil + D-Ribose 5-phosphate <=> Pseudouridine 5'-phosphate + H2O (R01055, EC 4.2.1.70). Catalysed by pseudouridylate synthase / pseudouridine kinase: zgc:136858 (120793174).
- Uridine => UMP. UTP + Uridine <=> UDP + UMP (R00967). Catalysed by uridine kinase: uckl1b, uckl1a, uck2b, uck1, si:ch211-243j20.2, uck2a.
- Uridine => UMP. GTP + Uridine <=> GDP + UMP (R00968, EC 2.7.1.48). Catalysed by uridine kinase: uckl1b, uckl1a, uck2b, uck1, si:ch211-243j20.2, uck2a.
- Uridine => UMP. ITP + Uridine <=> IDP + UMP (R00970). Catalysed by uridine kinase: uckl1b, uckl1a, uck2b, uck1, si:ch211-243j20.2, uck2a.
- Uridine <=> Uracil. Uridine + Orthophosphate <=> Uracil + alpha-D-Ribose 1-phosphate (R01876, EC 2.4.2.3). Catalysed by uridine phosphorylase: upp1 (120784589), upp2 (120801326).
- Uridine => UMP. dGTP + Uridine <=> dGDP + UMP (R01880). Catalysed by uridine kinase: uckl1b, uckl1a, uck2b, uck1, si:ch211-243j20.2, uck2a.
- Uridine => UMP. dTTP + Uridine <=> dTDP + UMP (R02097). Catalysed by uridine kinase: uckl1b, uckl1a, uck2b, uck1, si:ch211-243j20.2, uck2a.
- Uridine => UMP. dCTP + Uridine <=> dCDP + UMP (R02327). Catalysed by uridine kinase: uckl1b, uckl1a, uck2b, uck1, si:ch211-243j20.2, uck2a.
- Uridine => UMP. dUTP + Uridine <=> dUDP + UMP (R02332). Catalysed by uridine kinase: uckl1b, uckl1a, uck2b, uck1, si:ch211-243j20.2, uck2a.
- UDP => UMP. UDP + H2O <=> UMP + Orthophosphate (R00155, EC 3.6.1.5, 3.6.1.6). Catalysed by apyrase: entpd1 (120794669), entpd3 (120783689); ectonucleoside triphosphate diphosphohydrolase 5/6: entpd6 (120796401), 120789428, entpd5a (120795813); soluble calcium-activated nucleotidase 1: cant1a (120784520), cant1b (120800241); ectonucleoside triphosphate diphosphohydrolase 4: entpd4 (120805129).
- dUMP => dUDP. ATP + dUMP <=> ADP + dUDP (R02098, EC 2.7.4.9). Catalysed by dTMP kinase: dtymk.
- dUMP => Deoxyuridine. dUMP + H2O <=> Deoxyuridine + Orthophosphate (R02102, EC 3.1.3.5, 3.1.3.89). Catalysed by 5'-nucleotidase: nt5c1aa, 120792971, nt5c2b, 120794113, 120789167, nt5c2l1, 120794995, nt5c2a; 5'-deoxynucleotidase: hddc2 (120789194); 5'-nucleotidase: 120788878, 120795590.
- Deoxyuridine => dUMP. ATP + Deoxyuridine <=> ADP + dUMP (R02099, EC 2.7.1.21). Catalysed by thymidine kinase: tk2 (120796585), tk1 (120799930).
- Deoxyuridine <=> Uracil. Deoxyuridine + Orthophosphate <=> Uracil + 2-Deoxy-D-ribose 1-phosphate (R02484, EC 2.4.2.3, 2.4.2.4). Catalysed by uridine phosphorylase: upp1, upp2; thymidine phosphorylase: 120798320.
- dTMP => Thymidine. dTMP + H2O <=> Thymidine + Orthophosphate (R01569, EC 3.1.3.5, 3.1.3.89). Catalysed by 5'-nucleotidase: nt5c1aa, 120792971, nt5c2b, 120794113, 120789167, nt5c2l1, 120794995, nt5c2a; 5'-deoxynucleotidase: hddc2; 5'-nucleotidase: 120788878, 120795590.
- Thymidine => dTMP. ATP + Thymidine <=> ADP + dTMP (R01567, EC 2.7.1.21). Catalysed by thymidine kinase: tk2, tk1.
- Thymidine <=> Thymine + 2-Deoxy-D-ribose 1-phosphate. Thymidine + Orthophosphate <=> Thymine + 2-Deoxy-D-ribose 1-phosphate (R01570, EC 2.4.2.4). Catalysed by thymidine phosphorylase: 120798320.
- dTDP => dTMP. dTDP + H2O <=> dTMP + Orthophosphate (R02092, EC 3.6.1.5). Catalysed by apyrase: entpd1, entpd3.
- dTTP => dTDP. dTTP + H2O <=> dTDP + Orthophosphate (R02095, EC 3.6.1.5). Catalysed by apyrase: entpd1, entpd3.
- dTTP => dTMP. dTTP + H2O <=> dTMP + Diphosphate (R11323, EC 3.6.1.9, 3.6.1.-). Catalysed by ectonucleotide pyrophosphatase/phosphodiesterase family member 1/3: 120786351, enpp1 (120789087); putative bifunctional nucleoside triphosphate pyrophosphatase / methyltransferase: asmtl (120801898).
- UTP => UDP. UTP + H2O <=> UDP + Orthophosphate (R00159, EC 3.6.1.5). Catalysed by apyrase: entpd1, entpd3.
- UTP => UMP. UTP + H2O <=> UMP + Diphosphate (R00662, EC 3.6.1.9, 3.6.1.-). Catalysed by ectonucleotide pyrophosphatase/phosphodiesterase family member 1/3: 120786351, enpp1; putative bifunctional nucleoside triphosphate pyrophosphatase / methyltransferase: asmtl.
- CTP => CMP. CTP + H2O <=> CMP + Diphosphate (R00515, EC 3.6.1.9, 3.6.1.-). Catalysed by ectonucleotide pyrophosphatase/phosphodiesterase family member 1/3: 120786351, enpp1; putative bifunctional nucleoside triphosphate pyrophosphatase / methyltransferase: asmtl.
- Cytidine => CMP. ATP + Cytidine <=> ADP + CMP (R00513, EC 2.7.1.48). Catalysed by uridine kinase: uckl1b, uckl1a, uck2b, uck1, si:ch211-243j20.2, uck2a.
- CMP => Cytidine. CMP + H2O <=> Cytidine + Orthophosphate (R00511, EC 3.1.3.5, 3.1.3.91). Catalysed by 5'-nucleotidase: nt5c1aa, 120792971, nt5c2b, 120794113, 120789167, nt5c2l1, 120794995, nt5c2a; 5'-nucleotidase: 120788878, 120795590; 7-methylguanosine nucleotidase: nt5c3a (120784380), 120785221.
- Cytidine => CMP. UTP + Cytidine <=> UDP + CMP (R00516). Catalysed by uridine kinase: uckl1b, uckl1a, uck2b, uck1, si:ch211-243j20.2, uck2a.
- CMP <=> CDP. ATP + CMP <=> ADP + CDP (R00512, EC 2.7.4.14). Catalysed by UMP-CMP kinase: cmpk1; UMP-CMP kinase 2, mitochondrial: cmpk2.
- CDP => CMP. CDP + H2O <=> CMP + Orthophosphate (R00514, EC 3.6.1.5). Catalysed by apyrase: entpd1, entpd3.
- dCTP => dCMP. dCTP + H2O <=> dCMP + Diphosphate (R01668, EC 3.6.1.12). Catalysed by dCTP diphosphatase: dctpp1 (120800374).
- dCMP => dUMP. dCMP + H2O <=> dUMP + Ammonia (R01663, EC 3.5.4.12). Catalysed by dCMP deaminase: dctd (120800744).
- dCMP => Deoxycytidine. dCMP + H2O <=> Deoxycytidine + Orthophosphate (R01664, EC 3.1.3.5, 3.1.3.89). Catalysed by 5'-nucleotidase: nt5c1aa, 120792971, nt5c2b, 120794113, 120789167, nt5c2l1, 120794995, nt5c2a; 5'-deoxynucleotidase: hddc2; 5'-nucleotidase: 120788878, 120795590.
- Deoxycytidine => dCMP. ATP + Deoxycytidine <=> ADP + dCMP (R01666, EC 2.7.1.74). Catalysed by deoxycitidine/deoxyadenosine/deoxyguanosine kinase: dck (120806010), zgc:110540 (120802159).
- dCMP <=> dCDP. ATP + dCMP <=> ADP + dCDP (R01665, EC 2.7.4.14). Catalysed by UMP-CMP kinase: cmpk1; UMP-CMP kinase 2, mitochondrial: cmpk2.
- 2'-Deoxy-5-hydroxymethylcytidine-5'-diphosphate => 2'-Deoxy-5-hydroxymethylcytidine-5'-triphosphate. 2'-Deoxy-5-hydroxymethylcytidine-5'-diphosphate + ATP <=> 2'-Deoxy-5-hydroxymethylcytidine-5'-triphosphate + ADP (R00139, EC 2.7.4.6). Catalysed by nucleoside-diphosphate kinase: 120788342, nme3, 120794128, nme4, nme6, nme7.
- Deoxycytidine => Deoxyuridine. Deoxycytidine + H2O <=> Deoxyuridine + Ammonia (R02485, EC 3.5.4.5). Catalysed by cytidine deaminase: zgc:103586 (120797446), cdab (120807317).
- Cytidine => CMP. GTP + Cytidine <=> GDP + CMP (R00517, EC 2.7.1.48). Catalysed by uridine kinase: uckl1b, uckl1a, uck2b, uck1, si:ch211-243j20.2, uck2a.
- Cytidine => CMP. dATP + Cytidine <=> dADP + CMP (R01548). Catalysed by uridine kinase: uckl1b, uckl1a, uck2b, uck1, si:ch211-243j20.2, uck2a.
- Cytidine => Uridine. Cytidine + H2O <=> Uridine + Ammonia (R01878, EC 3.5.4.5). Catalysed by cytidine deaminase: zgc:103586, cdab.
- Cytidine => CMP. dGTP + Cytidine <=> dGDP + CMP (R02091). Catalysed by uridine kinase: uckl1b, uckl1a, uck2b, uck1, si:ch211-243j20.2, uck2a.
- Cytidine => CMP. dCTP + Cytidine <=> dCDP + CMP (R02371). Catalysed by uridine kinase: uckl1b, uckl1a, uck2b, uck1, si:ch211-243j20.2, uck2a.
- Cytidine => CMP. dUTP + Cytidine <=> dUDP + CMP (R02372). Catalysed by uridine kinase: uckl1b, uckl1a, uck2b, uck1, si:ch211-243j20.2, uck2a.
- CTP => CDP. CTP + H2O <=> CDP + Orthophosphate (R00569, EC 3.6.1.5). Catalysed by apyrase: entpd1, entpd3.
- P1,P4-Bis(5'-uridyl) tetraphosphate => UTP. P1,P4-Bis(5'-uridyl) tetraphosphate + H2O <=> UTP + UMP (R00969, EC 3.6.1.17). Catalysed by bis(5'-nucleosidyl)-tetraphosphatase: nudt2 (120807364).
- Pseudouridine => Pseudouridine 5'-phosphate. ATP + Pseudouridine <=> ADP + Pseudouridine 5'-phosphate (R03315, EC 2.7.1.83). Catalysed by pseudouridylate synthase / pseudouridine kinase: zgc:136858.

Compounds on the reference map, across all species
UDP; DNA; RNA; CMP; CTP; L-Glutamine; UTP; Urea; beta-Alanine; UMP; Uracil; CDP; 5-Phospho-alpha-D-ribose 1-diphosphate; Carbamoyl phosphate; Thymine; Thymidine; 3-Oxopropanoate; dCMP; Orotate; Uridine; (S)-Dihydroorotate; dTDP; dTMP; dUMP; Cytosine; Malonate; 5,6-Dihydrouracil; N-Carbamoyl-L-aspartate; dCTP; dTTP; dUTP; Cytidine; Deoxyuridine; 2-Deoxy-D-ribose 1-phosphate; dCDP; Barbiturate; Deoxycytidine; 3',5'-Cyclic CMP; 3-Hydroxypropanoate; Orotidine 5'-phosphate; Pseudouridine 5'-phosphate; (R)-3-Amino-2-methylpropanoate; dUDP; 3'-UMP; Carbamate; Pseudouridine; Methylmalonate; 2',3'-Cyclic CMP; 2',3'-Cyclic UMP; 5-Methylcytosine; 3-Ureidopropionate; 5-Hydroxymethyldeoxycytidylate; 5-Methylbarbiturate; 3'-CMP; P1,P4-Bis(5'-uridyl) tetraphosphate; 2'-Deoxy-5-hydroxymethylcytidine-5'-diphosphate; 2'-Deoxy-5-hydroxymethylcytidine-5'-triphosphate; 3-Oxo-3-ureidopropanoate; (Z)-3-Ureidoacrylate peracid; (Z)-3-Peroxyaminoacrylate; Aminoacrylate; Ureidoacrylate; 3-Oxo-3-ureidoisobutyrate; (R)-5,6-Dihydrothymine; (R)-3-Ureidoisobutyrate; 3',5'-Cyclic UMP

Modules complete in this genome
- Pyrimidine degradation, uracil => beta-alanine, thymine => 3-aminoisobutanoate (M00046)
- Pyrimidine ribonucleotide biosynthesis, UMP => UDP/UTP,CDP/CTP (M00052)
- Deoxyribonucleotide biosynthesis, ADP/GDP/CDP/UDP => dATP/dGTP/dCTP/dUTP (M00053)
- Pyrimidine deoxyribonucleotide biosynthesis, UDP => dTTP (M00938)

Related pathways
- Pentose phosphate pathway; Arginine biosynthesis; Alanine, aspartate and glutamate metabolism; Valine, leucine and isoleucine degradation; beta-Alanine metabolism
